Organism: Neurospora crassa OR74A. Proteins placed by automatic annotation (unreviewed entries).

Member: glutathione gamma-glutamate hydrolase (EC 3.4.19.13); gamma-glutamyltransferase (EC 2.3.2.2). Genes: NCU01753 (Q7RV00)
  glutathione + H2O = L-cysteinylglycine + L-glutamate [RHEA:28807]
  an N-terminal (5-L-glutamyl)-[peptide] + an alpha-amino acid = 5-L-glutamyl amino acid + an N-terminal L-alpha-aminoacyl-[peptide] [RHEA:23904]
  an S-substituted glutathione + H2O = an S-substituted L-cysteinylglycine + L-glutamate [RHEA:59468]

Pathway: glutathione metabolism (sulfur metabolism) in Neurospora crassa OR74A.
